A KEGG organism pathway
Organism: Vidua macroura (Pin-tailed whydah) (Eukaryotes > Animals > Birds > Passeriformes)
Genes are placed on KEGG's reference pathway by orthology. The organism may not use every step.
Only part of this genome's gene assignments is listed here.

[Interactions and regulation (reference wiring, genes placed by orthology)]
  Key: -> activation, -| inhibition, => induced expression, =| repressed expression, --- binding, -+- dissociation, ..> indirect effect, -/- lost interaction, ... state change.
  IL6 -> the complex of IL6ST + IL6R
  128817250 [CCL4] -> 128818702 [CCR5]
  128806633 [IL8] -> 128810047 [CXCR2]
  IL12B/128805905 [IL12B] -> the complex of IL12RB2 + IL12RB1
  IFNG -> the complex of IFNGR2 + IFNGR1
  FASLG -> FAS
  TGFB2 is linked to the complex of TGFBR1 + TGFBR2/128810301 [TGFBR2] (relation type not given)
  TGFB3 is linked to the complex of TGFBR1 + TGFBR2/128810301 [TGFBR2] and the complex of ACVRL1 + TGFBR2/128810301 [TGFBR2] (relation type not given)
  GDF15 is linked to TGFBR2/128810301 [TGFBR2] (relation type not given)
  BMP2 -> the complex of BMPR1A + ACVR2A; the complex of BMPR1A + ACVR2B; the complex of BMPR1A + BMPR2; the complex of ACVR2A + BMPR1B; the complex of BMPR1B + ACVR2B; the complex of BMPR2 + BMPR1B
  BMP4 -> the complex of BMPR1A + ACVR2A; the complex of BMPR1A + ACVR2B; the complex of BMPR1A + BMPR2; the complex of ACVR2A + BMPR1B; the complex of BMPR1B + ACVR2B; the complex of BMPR2 + BMPR1B
  GDF5 -> the complex of BMPR1A + ACVR2A; the complex of BMPR1A + ACVR2B; the complex of BMPR1A + BMPR2; the complex of ACVR2A + BMPR1B; the complex of BMPR1B + ACVR2B; the complex of BMPR2 + BMPR1B
  GDF6 -> the complex of BMPR1A + ACVR2A; the complex of BMPR1A + ACVR2B; the complex of BMPR1A + BMPR2; the complex of ACVR2A + BMPR1B; the complex of BMPR1B + ACVR2B; the complex of BMPR2 + BMPR1B
  128817334 [CCL5] -> 128818702 [CCR5]
  IL15 -> IL2RB
  EBI3 -> IL6ST
  128820105 [IL1B] -> the complex of IL1RAP + IL1R1; IL1R2
  TNFSF15 -> TNFRSF25
  GDF2 is linked to the complex of ACVRL1 + ACVR2A and the complex of ACVRL1 + BMPR2 (relation type not given)
  INHA is linked to ACVR2A and ACVR2B (relation type not given)
  GDF7 -> the complex of BMPR1A + ACVR2A; the complex of BMPR1A + ACVR2B; the complex of BMPR1A + BMPR2; the complex of ACVR2A + BMPR1B; the complex of BMPR1B + ACVR2B; the complex of BMPR2 + BMPR1B
  CNTF -> the complex of CNTFR + IL6ST
  LIF -> IL6ST
  IL18 -> IL18RAP
  EDA -> EDAR
  NGF -> NGFR
  GDF10 is linked to the complex of ACVR1B + ACVR2A (relation type not given)
  GDF11 is linked to the complex of TGFBR1 + ACVR2A, the complex of TGFBR1 + ACVR2B, the complex of ACVR1B + ACVR2A and the complex of ACVR1B + ACVR2B (relation type not given)
  TNFSF11 -> TNFRSF11B; TNFRSF11A
  INHBA is linked to the complex of ACVR1B + ACVR2A and the complex of ACVR1B + ACVR2B (relation type not given)
  NODAL is linked to the complex of ACVR1B + ACVR2A, the complex of ACVR1B + ACVR2B, the complex of ACVR1C + ACVR2A and the complex of ACVR1C + ACVR2B (relation type not given)
  MSTN -> the complex of TGFBR1 + ACVR2B; the complex of ACVR1B + ACVR2B
  BMP5 -> ACVR2A; ACVR2B; BMPR2; the complex of BMPR1A + ACVR2A; the complex of BMPR1A + ACVR2B; the complex of BMPR1A + BMPR2; the complex of BMPR1B + ACVR2A; the complex of BMPR1B + ACVR2B; the complex of BMPR2 + BMPR1B
  BMP6 -> ACVR2A; ACVR2B; BMPR2; the complex of BMPR1A + ACVR2A; the complex of BMPR1A + ACVR2B; the complex of BMPR1A + BMPR2; the complex of BMPR1B + ACVR2A; the complex of BMPR1B + ACVR2B; the complex of BMPR2 + BMPR1B
  BMP7 -> ACVR2A; ACVR2B; BMPR2; the complex of BMPR1A + ACVR2A; the complex of BMPR1A + ACVR2B; the complex of BMPR1A + BMPR2; the complex of BMPR1B + ACVR2A; the complex of BMPR1B + ACVR2B; the complex of BMPR2 + BMPR1B
  128818927 [BMP8] -> ACVR2A; ACVR2B; BMPR2; the complex of BMPR1A + ACVR2A; the complex of BMPR1A + ACVR2B; the complex of BMPR1A + BMPR2; the complex of BMPR1B + ACVR2A; the complex of BMPR1B + ACVR2B; the complex of BMPR2 + BMPR1B
  IL10 -> the complex of IL10RB + IL10RA
  128820844 [IL17F] -> the complex of IL17RA + IL17RC
  GDF9 is linked to the complex of ACVR1B + BMPR2 (relation type not given)
  CCL28 -> CCR10
  128812689 [CX3CL1] -> 128805138 [CX3CR1]
  128819893 [GH] -> GHR
  PRL/128807617 [PRL] -> PRLR
  128818687 [IL20] -> the complex of IL20RA + IL20RB; IL20RB
  IL22 -> IL10RB
  IL26 -> the complex of IL20RA + IL10RB
  IL16 -> CD4
  AMH is linked to AMHR2 and the complex of BMPR1A + AMHR2 (relation type not given)
  LEP -> LEPR
  IL34 -> CSF1R
  CSF1 -> CSF1R

[Genes]
  NGF (128818556): nerve growth factor, beta [K02582]
  NGFR (128819544): tumor necrosis factor receptor superfamily member 16 [K02583]
  TNFRSF1A (128803313): tumor necrosis factor receptor superfamily member 1A [K03158]
  CD40 (128815762): tumor necrosis factor receptor superfamily member 5 [K03160]
  128818702: C-C chemokine receptor type 5 [K04180]
  CCR6 (128804522): C-C chemokine receptor type 6 [K04181]
  CCR7 (128819965): C-C chemokine receptor type 7 [K04182]
  CCR10 (128819961): C-C chemokine receptor type 10 [K04185]
  ACKR4 (128816697): atypical chemokine receptor 4 [K04186]
  CXCR4 (128810330): C-X-C chemokine receptor type 4 [K04189]
  128805138: CX3C chemokine receptor 1 [K04192]
  ACKR3 (128810004): C-X-C chemokine receptor type 7 (atypical chemokine receptor 3) [K04304]
  IL1R1 (128803678): interleukin 1 receptor type I [K04386]
  IL1R2 (128804123): interleukin 1 receptor type II [K04387]
  128810301: TGF-beta receptor type-2 [K04388; EC 2.7.11.30]
  TGFBR2 (128817220): TGF-beta receptor type-2 [K04388; EC 2.7.11.30]
  FASLG (128811321): tumor necrosis factor ligand superfamily member 6 [K04389]
  FAS (128810570): tumor necrosis factor receptor superfamily member 6 [K04390]
  128820105: interleukin 1 beta [K04519]
  BMP4 (128809447): bone morphogenetic protein 4 [K04662]
  BMP5 (128804972): bone morphogenetic protein 5 [K04663]
  GDF5 (128815961): growth differentiation factor 5 [K04664]
  AMH (128819453): anti-mullerian hormone [K04665]
  NODAL (128820221): nodal [K04666]
  INHBA (128810316): inhibin beta A chain [K04667]
  ACVR2A (128809682): activin receptor type-2A [K04670; EC 2.7.11.30]
  BMPR2 (128809785): bone morphogenetic protein receptor type-2 [K04671; EC 2.7.11.30]
  AMHR2 (128821087): anti-mullerian hormone receptor type-2 [K04672; EC 2.7.11.30]
  BMPR1A (128811106): bone morphogenetic protein receptor type-1A [K04673; EC 2.7.11.30]
  TGFBR1 (128806521): TGF-beta receptor type-1 [K04674; EC 2.7.11.30]
  IFNG (128807555): interferon gamma [K04687]
  TNFSF10 (128812365): tumor necrosis factor ligand superfamily member 10 [K04721]
  IL1RAP (128812263): interleukin 1 receptor accessory protein [K04723]
  CSF2RB (128807662): cytokine receptor common subunit beta [K04738]
  128810047: C-X-C chemokine receptor type 2 [K05050]
  IL6R (128820361): interleukin 6 receptor [K05055]
  IL11RA (128821841): interleukin 11 receptor alpha [K05056]
  OSMR (128822215): oncostatin M receptor [K05057]
  CNTFR (128822258): ciliary neurotrophic factor receptor [K05059]
  IL6ST (128821465): interleukin 6 signal transducer [K05060]
  CSF3R (128818940): granulocyte colony-stimulating factor receptor [K05061]
  LEPR (128811814): leptin receptor [K05062]
  IL12RB1 (128819194): interleukin 12 receptor beta-1 [K05063]
  IL12RB2 (128811212): interleukin 12 receptor beta-2 [K05064]
  IL5RA (128814150): interleukin 5 receptor alpha [K05067]
  128807578: interleukin 2 receptor alpha [K05068]
  IL2RB (128807602): interleukin 2 receptor beta [K05069]
  IL4R (128815440): interleukin 4 receptor [K05071]
  IL21R (128815175): interleukin 21 receptor [K05075]
  IL13RA1 (128814459): interleukin 13 receptor alpha-1 [K05076]
  IL13RA2 (128814467): interleukin 13 receptor alpha-2 [K05077]
  CRLF2 (128803658): thymic stromal-derived lymphopoietin receptor [K05078]
  GHR (128821703): growth hormone receptor [K05080]
  PRLR (128821776): prolactin receptor [K05081]
  MPL (128811229): thrombopoietin receptor [K05082]
  CSF1R (128814719): macrophage colony-stimulating factor 1 receptor [K05090; EC 2.7.10.1]
  IFNAR2 (128804097): interferon receptor 2 [K05131]
  IFNGR1 (128805141): interferon gamma receptor 1 [K05132]
  IFNGR2 (128822751): interferon gamma receptor 2 [K05133]
  IL10RA (128818076): interleukin 10 receptor alpha [K05134]
  IL10RB (128804095): interleukin 10 receptor beta [K05135]
  IL20RA (128805230): interleukin 20 receptor alpha [K05136]
  IL20RB (128815481): interleukin 20 receptor beta [K05137]
  TNFRSF1B (128818458): tumor necrosis factor receptor superfamily member 1B [K05141]
  TNFRSF4 (128818289): tumor necrosis factor receptor superfamily member 4 [K05142]
  TNFRSF8 (128818313): tumor necrosis factor receptor superfamily member 8 [K05145]
  TNFRSF11A (128808771): tumor necrosis factor receptor superfamily member 11A [K05147]
  TNFRSF11B (128819426): tumor necrosis factor receptor superfamily member 11B [K05148]
  TNFRSF13B (128815631): tumor necrosis factor receptor superfamily member 13B [K05150]
  128807016: tumor necrosis factor receptor superfamily member 13C [K05151]
  TNFRSF18 (128818169): tumor necrosis factor receptor superfamily member 18 [K05154]
  TNFRSF19 (128804002): tumor necrosis factor receptor superfamily member 19 [K05155]
  RELT (128803355): tumor necrosis factor receptor superfamily member 19-like [K05156]
  TNFRSF25 (128818320): tumor necrosis factor receptor superfamily member 25 [K05160]
  EDAR (128803663): tumor necrosis factor receptor superfamily member EDAR [K05162]
  IL17RA (128807773): interleukin 17 receptor A [K05164]
  IL17RC (128813875): interleukin 17 receptor C [K05166]
  IL18RAP (128804289): interleukin 18 receptor accessory protein [K05174]
  IL6 (128803637): interleukin 6 [K05405]
  LIF (128816517): leukemia inhibitory factor [K05419]
  CNTF (128808837): ciliary neurotrophic factor [K05420]
  LEP (128807073): leptin [K05424]
  128805905: interleukin 12B [K05425]
  IL12B (128815117): interleukin 12B [K05425]
  IL7 (128819745): interleukin 7 [K05431]
  IL15 (128806415): interleukin 15 [K05433]
  128819893: growth hormone [K05438]
  128807617: prolactin [K05439]
  PRL (128811772): prolactin [K05439]
  IL10 (128818686): interleukin 10 [K05443]
  IL22 (128807734): interleukin 22 [K05445]
  IL26 (128807126): interleukin 26 [K05446]
  CSF1 (128818798): macrophage colony-stimulating factor 1 [K05453]
  TNFSF11 (128803942): tumor necrosis factor ligand superfamily member 11 [K05473]
  TNFSF15 (128817519): tumor necrosis factor ligand superfamily member 15 [K05478]
  EDA (128814614): ectodysplasin-A [K05480]
  IL18 (128817984): interleukin 18 [K05482]
  IL17B (128814845): interleukin 17B [K05490]
  IL17C (128812662): interleukin 17C [K05491]
  128820844: interleukin 17F [K05494]
  MSTN (128809983): growth differentiation factor 8 [K05497]
  INHA (128809769): inhibin, alpha [K05500]
  GDF2 (128810863): growth differentiation factor 2 [K05503]
  GDF15 (128819348): growth differentiation factor 15 [K05504]
  128812689: C-X3-C motif chemokine 1 [K05508]
  CCL28 (128821961): C-C motif chemokine 28 [K05513]
  CD4 (128803518): T-cell surface glycoprotein CD4 [K06454]
  128806633: interleukin-8-like [K10030]
  128806942: C-X-C motif chemokine 13 [K10032]
  CXCL14 (128815058): C-X-C motif chemokine 14 [K10033]
  128817334: C-C motif chemokine 5 [K12499]
  128817250: C-C motif chemokine 4 [K12964]
  TGFB2 (128805567): transforming growth factor beta-2 [K13376]
  TGFB3 (128808289): transforming growth factor beta-3 [K13377]
  ACVR1B (128822811): activin receptor type-1B [K13567; EC 2.7.11.30]
  ACVR1C (128809854): activin receptor type-1C [K13568; EC 2.7.11.30]
  BMPR1B (128806099): bone morphogenetic protein receptor type-1B [K13578; EC 2.7.11.30]
  ACVRL1 (128822845): activin receptor-like kinase 1 [K13594; EC 2.7.11.30]
  ACVR2B (128810508): activin receptor type-2B [K13596; EC 2.7.11.30]
  BMP6 (128809391): bone morphogenetic protein 6 [K16620]
  BMP7 (128816013): bone morphogenetic protein 7 [K16621]
  128818927: bone morphogenetic protein 8 [K16622]
  GDF6 (128812670): growth differentiation factor 6 [K20012]
  GDF7 (128805477): growth differentiation factor 7 [K20013]
  BMP2 (128805757): bone morphogenetic protein 2 [K21283]
  IL16 (128813294): interleukin 16 [K22628]
  IL31RA (128821933): interleukin 31 receptor subunit alpha [K22630]
  IL34 (128812919): interleukin-34 [K22633]
  128818687: interleukin 20 [K22667]
  GDF9 (128814794): growth differentiation factor 9 [K22673]
  GDF10 (128810716): growth differentiation factor 10 [K22674]
  GDF11 (128802930): growth differentiation factor 11 [K22679]
  128822873: inhibin beta C chain [K22688]
  EBI3 (128819370): interleukin 27 subunit beta [K24476]
  RELL1 (128806701): RELT-like protein [K26541]
  RELL2 (128814673): RELT-like protein [K26541]

This pathway is Cytokine-cytokine receptor interaction - Vidua macroura (Pin-tailed whydah).
KEGG pathway vmc04060
Class: Environmental Information Processing > Signaling molecules and interaction

Cytokines are soluble extracellular proteins or glycoproteins that are crucial intercellular regulators and mobilizers of cells engaged in innate as well as adaptive inflammatory host defenses, cell growth, differentiation, cell death, angiogenesis, and development and repair processes aimed at the restoration of homeostasis. Cytokines are released by various cells in the body, usually in response to an activating stimulus, and they induce responses through binding to specific receptors on the cell surface of target cells. Cytokines can be grouped by structure into different families and their receptors can likewise be grouped.
